Organism: Rattus rattus
Source: Rat Genome Database Pathway Ontology annotations
Evidence codes: ISO sequence orthology

Genes annotated directly (9):
- Ubtf (upstream binding transcription factor): ISO PMID:20046924
- Slc31a1 (solute carrier family 31 member 1): ISO PMID:22796517; ISO PMID:23123662
- Tbp (TATA-box binding protein): ISO PMID:20046924
- Atox1 (antioxidant 1 copper chaperone): ISO PMID:23936210
- Ybx1 (Y-box binding protein 1): ISO PMID:20046924
- Hmgb1 (high mobility group box 1): ISO PMID:20046924
- Ssrp1 (structure specific recognition protein 1): ISO PMID:20046924
- Atp7a (ATPase copper transporting alpha): ISO PMID:22796517
- Atp7b (ATPase copper transporting beta): ISO PMID:22796517

Pathway: cisplatin drug pathway
The pharmacokinetics/pharmacodynamics of cisplatin, a platinum (Pt) containing drug widely used in the treatment of solid tumors. Cisplatin is the most potent of such drugs, it si also the one with the strongest toxic side effects. Nephorotoxicity and ototoxicity are among the primary toxic side effects. Genetic variations can result in changes in drug availability and can cause differences in the response of the organism to the drug.
Identifier: PW:0001508
Parent terms: is a platinum (Pt) containing drug pathway
